Pathway: Valine, leucine and isoleucine biosynthesis - Salinivibrio proteolyticus
KEGG pathway spro00290
Organism: Salinivibrio proteolyticus (Prokaryotes > Bacteria > other Gammaproteobacteria > Salinivibrio)
Projected from a reference pathway through KEGG orthologs, so not all of it need apply to this organism.
Class: Metabolism > Amino acid metabolism

Valine/isoleucine biosynthesis, pyruvate => valine / 2-oxobutanoate => isoleucine (module M00019, complete in this genome)
Step 1: Pyruvate => (S)-2-Acetolactate. (S)-2-Acetolactate + CO2 <=> 2 Pyruvate (R00226, EC 2.2.1.6). Catalysed by acetolactate synthase I/II/III large subunit: alsS (N7E60_06060), N7E60_12280, ilvG (N7E60_13825); acetolactate synthase I/III small subunit: ilvN (N7E60_12275); acetolactate synthase II small subunit: ilvM (N7E60_13830).
Step 2: (S)-2-Acetolactate <=> 3-Hydroxy-3-methyl-2-oxobutanoic acid (R05071, EC 1.1.1.86). Catalysed by ketol-acid reductoisomerase: ilvC (N7E60_13685).
Step 3: 3-Hydroxy-3-methyl-2-oxobutanoic acid <=> (R)-2,3-Dihydroxy-3-methylbutanoate. (R)-2,3-Dihydroxy-3-methylbutanoate + NADP+ <=> 3-Hydroxy-3-methyl-2-oxobutanoic acid + NADPH + H+ (R04440, EC 1.1.1.86). Catalysed by ketol-acid reductoisomerase: ilvC.
- Alternative to steps 2-3: (S)-2-Acetolactate => (R)-2,3-Dihydroxy-3-methylbutanoate. (R)-2,3-Dihydroxy-3-methylbutanoate + NADP+ <=> (S)-2-Acetolactate + NADPH + H+ (R04439, EC 1.1.1.86). Catalysed by ketol-acid reductoisomerase: ilvC.
Step 4: (R)-2,3-Dihydroxy-3-methylbutanoate => 3-Methyl-2-oxobutanoic acid. (R)-2,3-Dihydroxy-3-methylbutanoate <=> 3-Methyl-2-oxobutanoic acid + H2O (R04441, EC 4.2.1.9). Catalysed by dihydroxy-acid dehydratase: ilvD (N7E60_13840).
Step 5: 3-Methyl-2-oxobutanoic acid => L-Valine. L-Valine + 2-Oxoglutarate <=> 3-Methyl-2-oxobutanoic acid + L-Glutamate (R01214, EC 2.6.1.42). Catalysed by branched-chain amino acid aminotransferase: ilvE (N7E60_13835).
Step 6: New starting compound: 2-Oxobutanoate => (S)-2-Aceto-2-hydroxybutanoate. Pyruvate + 2-Oxobutanoate <=> (S)-2-Aceto-2-hydroxybutanoate + CO2 (R08648, EC 2.2.1.6). Catalysed by acetolactate synthase I/II/III large subunit: alsS, N7E60_12280, ilvG; acetolactate synthase I/III small subunit: ilvN; acetolactate synthase II small subunit: ilvM.
Step 7: (S)-2-Aceto-2-hydroxybutanoate <=> (R)-3-Hydroxy-3-methyl-2-oxopentanoate (R05069, EC 1.1.1.86). Catalysed by ketol-acid reductoisomerase: ilvC.
Step 8: (R)-3-Hydroxy-3-methyl-2-oxopentanoate <=> (R)-2,3-Dihydroxy-3-methylpentanoate. (R)-2,3-Dihydroxy-3-methylpentanoate + NADP+ <=> (R)-3-Hydroxy-3-methyl-2-oxopentanoate + NADPH + H+ (R05068, EC 1.1.1.86). Catalysed by ketol-acid reductoisomerase: ilvC.
Step 9: (R)-2,3-Dihydroxy-3-methylpentanoate => (S)-3-Methyl-2-oxopentanoic acid. (R)-2,3-Dihydroxy-3-methylpentanoate <=> (S)-3-Methyl-2-oxopentanoic acid + H2O (R05070, EC 4.2.1.9). Catalysed by dihydroxy-acid dehydratase: ilvD.
Step 10: (S)-3-Methyl-2-oxopentanoic acid => L-Isoleucine. L-Isoleucine + 2-Oxoglutarate <=> (S)-3-Methyl-2-oxopentanoic acid + L-Glutamate (R02199, EC 2.6.1.42). Catalysed by branched-chain amino acid aminotransferase: ilvE.

Leucine biosynthesis, 2-oxoisovalerate => 2-oxoisocaproate (module M00432, complete in this genome)
Step 1: 3-Methyl-2-oxobutanoic acid + Acetyl-CoA => alpha-Isopropylmalate. alpha-Isopropylmalate + CoA <=> Acetyl-CoA + 3-Methyl-2-oxobutanoic acid + H2O (R01213, EC 2.3.3.13). Catalysed by 2-isopropylmalate synthase: leuA (N7E60_12300).
Step 2: alpha-Isopropylmalate <=> (2R,3S)-3-Isopropylmalate. alpha-Isopropylmalate <=> 2-Isopropylmaleate + H2O (R03968, EC 4.2.1.33). Catalysed by 3-isopropylmalate/(R)-2-methylmalate dehydratase large subunit: leuC (N7E60_12310); 3-isopropylmalate/(R)-2-methylmalate dehydratase small subunit: leuD (N7E60_12315). Then: (2R,3S)-3-Isopropylmalate <=> 2-Isopropylmaleate + H2O (R04001, EC 4.2.1.33). Catalysed by 3-isopropylmalate/(R)-2-methylmalate dehydratase large subunit: leuC; 3-isopropylmalate/(R)-2-methylmalate dehydratase small subunit: leuD.
Step 3: (2R,3S)-3-Isopropylmalate => 4-Methyl-2-oxopentanoate. (2R,3S)-3-Isopropylmalate + NAD+ <=> (2S)-2-Isopropyl-3-oxosuccinate + NADH + H+ (R04426, EC 1.1.1.85). Catalysed by 3-isopropylmalate dehydrogenase: leuB (N7E60_12305). Then: 4-Methyl-2-oxopentanoate + CO2 <=> (2S)-2-Isopropyl-3-oxosuccinate (R01652). Non-enzymatic.

Isoleucine biosynthesis, pyruvate => 2-oxobutanoate (module M00535, partly present)
Step 1: Pyruvate => (R)-2-Methylmalate. Reaction R07399. No gene is listed for this step.
Step 2: (R)-2-Methylmalate => 2-Methylmaleate. (R)-2-Methylmalate <=> 2-Methylmaleate + H2O (R03896, EC 4.2.1.35). Catalysed by 3-isopropylmalate/(R)-2-methylmalate dehydratase large subunit: leuC; 3-isopropylmalate/(R)-2-methylmalate dehydratase small subunit: leuD.
Step 3: 2-Methylmaleate => D-erythro-3-Methylmalate. 2-Methylmaleate + H2O <=> D-erythro-3-Methylmalate (R03898, EC 4.2.1.35). Catalysed by 3-isopropylmalate/(R)-2-methylmalate dehydratase large subunit: leuC; 3-isopropylmalate/(R)-2-methylmalate dehydratase small subunit: leuD.
Step 4: D-erythro-3-Methylmalate => 2-Oxobutanoate. 2-Oxobutanoate + CO2 + NADH + H+ <=> D-erythro-3-Methylmalate + NAD+ (R00994, EC 1.1.1.85). Catalysed by 3-isopropylmalate dehydrogenase: leuB.

Further reactions
- L-Threonine => 2-Oxobutanoate. L-Threonine <=> 2-Oxobutanoate + Ammonia (R00996, EC 4.3.1.19). Catalysed by threonine dehydratase: ilvA (N7E60_13845).
- 3-Methyl-2-oxobutanoic acid <=> L-Valine. L-Valine + Pyruvate <=> 3-Methyl-2-oxobutanoic acid + L-Alanine (R01215, EC 2.6.1.66). Catalysed by valine--pyruvate aminotransferase: N7E60_00040; alanine-synthesizing transaminase: N7E60_10375.
- L-Leucine <=> 4-Methyl-2-oxopentanoate. L-Leucine + 2-Oxoglutarate <=> 4-Methyl-2-oxopentanoate + L-Glutamate (R01090, EC 2.6.1.42). Catalysed by branched-chain amino acid aminotransferase: ilvE.

Modules complete in this genome
- Valine/isoleucine biosynthesis, pyruvate => valine / 2-oxobutanoate => isoleucine (M00019)
- Isoleucine biosynthesis, threonine => 2-oxobutanoate => isoleucine (M00570)
- Leucine biosynthesis, 2-oxoisovalerate => 2-oxoisocaproate (M00432)
